A KEGG organism pathway
Organism: Tateyamaria omphalii (Prokaryotes > Bacteria > Alphaproteobacteria > Tateyamaria)
Derived from the reference map by orthology, which does not show that the pathway is active here.

[Reaction sequence 1]
1) Uroporphyrinogen III => Precorrin 2. 2 S-Adenosyl-L-methionine + Uroporphyrinogen III <=> 2 S-Adenosyl-L-homocysteine + Precorrin 2 (R03194, EC 2.1.1.107). Catalysed by uroporphyrin-III C-methyltransferase / precorrin-2 dehydrogenase / sirohydrochlorin ferrochelatase: BWR18_05575, BWR18_12295; uroporphyrin-III C-methyltransferase: BWR18_10995.
2) Precorrin 2 => Precorrin 3A. S-Adenosyl-L-methionine + Precorrin 2 <=> S-Adenosyl-L-homocysteine + Precorrin 3A + H+ (R03948, EC 2.1.1.130). Catalysed by precorrin-2/cobalt-factor-2 C20-methyltransferase: BWR18_10960.
3) Precorrin 3A => Precorrin 3B. Precorrin 3A + Oxygen + NADH + H+ <=> Precorrin 3B + NAD+ + H2O (R05217, EC 1.14.13.83). Catalysed by precorrin-3B synthase: BWR18_10950.
4) Precorrin 3B => Precorrin 4. S-Adenosyl-L-methionine + Precorrin 3B <=> S-Adenosyl-L-homocysteine + Precorrin 4 (R05180, EC 2.1.1.131). Catalysed by precorrin-3B C17-methyltransferase / cobalt-factor III methyltransferase: BWR18_10965.
5) Precorrin 4 => Precorrin 5. S-Adenosyl-L-methionine + Precorrin 4 <=> S-Adenosyl-L-homocysteine + Precorrin 5 (R05181, EC 2.1.1.133). Catalysed by precorrin-4/cobalt-precorrin-4 C11-methyltransferase: BWR18_10985.
6) Precorrin 5 => Precorrin 6X. Precorrin 6X + Acetate + S-Adenosyl-L-homocysteine <=> Precorrin 5 + S-Adenosyl-L-methionine + H2O (R05219, EC 2.1.1.152). Catalysed by precorrin-6A synthase: BWR18_11005.
7) Precorrin 6X => Precorrin 6Y. Precorrin 6Y + NADP+ <=> Precorrin 6X + NADPH + H+ (R05150, EC 1.3.1.54). Catalysed by precorrin-6A/cobalt-precorrin-6A reductase: BWR18_08175, BWR18_10970.
8) Precorrin 6Y => Precorrin 8X. 2 S-Adenosyl-L-methionine + Precorrin 6Y <=> 2 S-Adenosyl-L-homocysteine + Precorrin 8X + CO2 (R05149, EC 2.1.1.132). Catalysed by precorrin-6B C5,15-methyltransferase / cobalt-precorrin-6B C5,C15-methyltransferase: BWR18_10975.
9) Precorrin 8X <=> Hydrogenobyrinate (R05177, EC 5.4.99.61). Catalysed by precorrin-8X/cobalt-precorrin-8 methylmutase: cobH (BWR18_10955).
10) Hydrogenobyrinate => Hydrogenobyrinate a,c diamide. Hydrogenobyrinate + 2 L-Glutamine + 2 ATP + 2 H2O <=> Hydrogenobyrinate a,c diamide + 2 Orthophosphate + 2 L-Glutamate + 2 ADP (R05224, EC 6.3.5.9). Catalysed by cobyrinic acid a,c-diamide synthase: BWR18_10990.
11) Hydrogenobyrinate a,c diamide => Cob(II)yrinate a,c diamide. Hydrogenobyrinate a,c diamide + Cobalt ion + ATP + H2O <=> Cob(II)yrinate a,c diamide + Orthophosphate + ADP + H+ (R05227, EC 6.6.1.2). Catalysed by cobaltochelatase CobN: BWR18_10945; cobaltochelatase CobS: BWR18_09120; cobaltochelatase CobT: BWR18_09130.

[Reaction sequence 2]
1) Cob(II)yrinate a,c diamide => Adenosyl cobyrinate a,c diamide. 2 ATP + 2 Cob(II)yrinate a,c diamide + [Reduced NADPH---hemoprotein reductase] <=> 2 Triphosphate + 2 Adenosyl cobyrinate a,c diamide + [Oxidized NADPH---hemoprotein reductase] (R12184, EC 2.5.1.17). Catalysed by cob(I)alamin adenosyltransferase: BWR18_13500; cob(I)alamin adenosyltransferase: BWR18_10930.
2) Adenosyl cobyrinate a,c diamide => Adenosyl cobyrinate hexaamide. Adenosyl cobyrinate a,c diamide + 4 L-Glutamine + 4 ATP + 4 H2O <=> Adenosyl cobyrinate hexaamide + 4 L-Glutamate + 4 Orthophosphate + 4 ADP (R05225, EC 6.3.5.10). Catalysed by adenosylcobyric acid synthase: BWR18_10920.
3) Adenosyl cobyrinate hexaamide => Adenosyl cobinamide. ATP + Adenosyl cobyrinate hexaamide + (R)-1-Aminopropan-2-ol <=> ADP + Orthophosphate + Adenosyl cobinamide (R07302, EC 6.3.1.10). Catalysed by cobalamin biosynthesis protein CobC: BWR18_13775; adenosylcobinamide-phosphate synthase: BWR18_13780.
4) Adenosyl cobinamide => Adenosyl cobinamide phosphate. Adenosyl cobinamide + ATP <=> Adenosyl cobinamide phosphate + ADP (R05221, EC 2.7.1.156). Catalysed by adenosylcobinamide kinase / adenosylcobinamide-phosphate guanylyltransferase: BWR18_18895. Alternatively: Adenosyl cobinamide + GTP <=> Adenosyl cobinamide phosphate + GDP (R06558, EC 2.7.1.156). Catalysed by adenosylcobinamide kinase / adenosylcobinamide-phosphate guanylyltransferase: BWR18_18895.
* Alternative to steps 3-4: Adenosyl cobyrinate hexaamide => Adenosyl cobinamide phosphate. Adenosyl cobyrinate hexaamide + D-1-Aminopropan-2-ol O-phosphate + ATP <=> Adenosyl cobinamide phosphate + ADP + Orthophosphate (R06529, EC 6.3.1.10). Catalysed by cobalamin biosynthesis protein CobC: BWR18_13775; adenosylcobinamide-phosphate synthase: BWR18_13780.
5) Adenosyl cobinamide phosphate => Adenosine-GDP-cobinamide. Adenosyl cobinamide phosphate + GTP <=> Adenosine-GDP-cobinamide + Diphosphate (R05222, EC 2.7.7.62). Catalysed by adenosylcobinamide kinase / adenosylcobinamide-phosphate guanylyltransferase: BWR18_18895.
6) New starting compound: Dimethylbenzimidazole => N1-(5-Phospho-alpha-D-ribosyl)-5,6-dimethylbenzimidazole. Nicotinate D-ribonucleotide + Dimethylbenzimidazole <=> Nicotinate + N1-(5-Phospho-alpha-D-ribosyl)-5,6-dimethylbenzimidazole + H+ (R04148, EC 2.4.2.21). Catalysed by nicotinate-nucleotide--dimethylbenzimidazole phosphoribosyltransferase: BWR18_09470.
7) N1-(5-Phospho-alpha-D-ribosyl)-5,6-dimethylbenzimidazole => alpha-Ribazole. N1-(5-Phospho-alpha-D-ribosyl)-5,6-dimethylbenzimidazole + H2O <=> alpha-Ribazole + Orthophosphate (R04594, EC 3.1.3.73). Catalysed by alpha-ribazole phosphatase: BWR18_18890.
8) Adenosine-GDP-cobinamide + alpha-Ribazole => Cobamide coenzyme. Cobamide coenzyme + GMP <=> Adenosine-GDP-cobinamide + alpha-Ribazole (R05223, EC 2.7.8.26). Catalysed by adenosylcobinamide-GDP ribazoletransferase: BWR18_09475.

[Reaction sequence 3 (genes listed for only part of it)]
1) Uroporphyrinogen III => Precorrin 2. Reaction R03194 (BWR18_05575, BWR18_12295, BWR18_10995), as in step 1 of reaction sequence 1.
2) Precorrin 2 => Sirohydrochlorin. Precorrin 2 + NAD+ <=> Sirohydrochlorin + NADH + H+ (R03947, EC 1.3.1.76). Catalysed by uroporphyrin-III C-methyltransferase / precorrin-2 dehydrogenase / sirohydrochlorin ferrochelatase: BWR18_05575, BWR18_12295.
3) Sirohydrochlorin => Cobalt-sirohydrochlorin. Reaction R05807. No gene is listed for this step.
4) Cobalt-sirohydrochlorin => Cobalt-factor III. Cobalt-sirohydrochlorin + S-Adenosyl-L-methionine <=> Cobalt-factor III + S-Adenosyl-L-homocysteine (R05808, EC 2.1.1.151). Catalysed by precorrin-2/cobalt-factor-2 C20-methyltransferase: BWR18_10960.
5) Cobalt-factor III => Cobalt-precorrin 4. S-Adenosyl-L-methionine + Cobalt-factor III + Reduced acceptor <=> S-Adenosyl-L-homocysteine + Cobalt-precorrin 4 + Acceptor (R11580, EC 2.1.1.272). Catalysed by precorrin-3B C17-methyltransferase / cobalt-factor III methyltransferase: BWR18_10965.
6) Cobalt-precorrin 4 => Cobalt-precorrin 5A. Cobalt-precorrin 4 + S-Adenosyl-L-methionine <=> Cobalt-precorrin 5A + S-Adenosyl-L-homocysteine (R05810, EC 2.1.1.271). Catalysed by precorrin-4/cobalt-precorrin-4 C11-methyltransferase: BWR18_10985.
7) Cobalt-precorrin 5A => Cobalt-precorrin 5B. Cobalt-precorrin 5A + H2O <=> Cobalt-precorrin 5B + Acetaldehyde (R07772, EC 3.7.1.12). Catalysed by cobalt-precorrin 5A hydrolase: BWR18_10980.
8) Cobalt-precorrin 5B => Cobalt-precorrin 6. Reaction R07773. No gene is listed for this step.
9) Cobalt-precorrin 6 => Cobalt-dihydro-precorrin 6. Cobalt-precorrin 6 + NADH + H+ <=> Cobalt-dihydro-precorrin 6 + NAD+ (R05812, EC 1.3.1.106). Catalysed by precorrin-6A/cobalt-precorrin-6A reductase: BWR18_08175, BWR18_10970.
10) Cobalt-dihydro-precorrin 6 => Cobalt-precorrin 7. Cobalt-dihydro-precorrin 6 + S-Adenosyl-L-methionine <=> Cobalt-precorrin 7 + S-Adenosyl-L-homocysteine + CO2 (R07774, EC 2.1.1.196). Catalysed by precorrin-6B C5,15-methyltransferase / cobalt-precorrin-6B C5,C15-methyltransferase: BWR18_10975.
11) Cobalt-precorrin 7 => Cobalt-precorrin 8. Cobalt-precorrin 7 + S-Adenosyl-L-methionine <=> Cobalt-precorrin 8 + S-Adenosyl-L-homocysteine (R07775, EC 2.1.1.289). Catalysed by precorrin-6B C5,15-methyltransferase / cobalt-precorrin-6B C5,C15-methyltransferase: BWR18_10975.
12) Cobalt-precorrin 8 <=> Cobyrinate (R05814, EC 5.4.99.60). Catalysed by precorrin-8X/cobalt-precorrin-8 methylmutase: cobH.
13) Cobyrinate => Cob(II)yrinate a,c diamide. Cobyrinate + 2 L-Glutamine + 2 ATP + 2 H2O <=> Cob(II)yrinate a,c diamide + 2 L-Glutamate + 2 ADP + 2 Orthophosphate (R05815, EC 6.3.5.11). Catalysed by cobyrinic acid a,c-diamide synthase: BWR18_10990.

[Reaction sequence 4 (genes listed for only part of it)]
1) L-Glutamate => L-Glutamyl-tRNA(Glu). tRNA(Glu) + L-Glutamate + ATP <=> L-Glutamyl-tRNA(Glu) + Diphosphate + AMP (R05578, EC 6.1.1.17). Catalysed by glutamyl-tRNA synthetase: BWR18_08330, BWR18_19030.
2) L-Glutamyl-tRNA(Glu) => (S)-4-Amino-5-oxopentanoate. Reaction R04109. No gene is listed for this step.
3) (S)-4-Amino-5-oxopentanoate => 5-Aminolevulinate. Reaction R02272. No gene is listed for this step.
4) 5-Aminolevulinate => Porphobilinogen. 2 5-Aminolevulinate <=> Porphobilinogen + 2 H2O (R00036, EC 4.2.1.24). Catalysed by porphobilinogen synthase: BWR18_07695.
5) Porphobilinogen => Hydroxymethylbilane. 4 Porphobilinogen + H2O <=> Hydroxymethylbilane + 4 Ammonia (R00084, EC 2.5.1.61). Catalysed by hydroxymethylbilane synthase: BWR18_14170.
6) Hydroxymethylbilane => Uroporphyrinogen III. Hydroxymethylbilane <=> Uroporphyrinogen III + H2O (R03165, EC 4.2.1.75). Catalysed by uroporphyrinogen-III synthase: BWR18_16380.
7) Uroporphyrinogen III => Coproporphyrinogen III. Uroporphyrinogen III <=> Coproporphyrinogen III + 4 CO2 (R03197, EC 4.1.1.37). Catalysed by uroporphyrinogen decarboxylase: BWR18_14165.
8) Coproporphyrinogen III => Protoporphyrinogen IX. Coproporphyrinogen III + Oxygen <=> Protoporphyrinogen IX + 2 CO2 + 2 H2O (R03220, EC 1.3.3.3). Catalysed by coproporphyrinogen III oxidase: BWR18_14180. Alternatively: Coproporphyrinogen III + 2 S-Adenosyl-L-methionine <=> Protoporphyrinogen IX + 2 CO2 + 2 L-Methionine + 2 5'-Deoxyadenosine (R06895, EC 1.3.98.3). Catalysed by oxygen-independent coproporphyrinogen III oxidase: BWR18_02915.
9) Protoporphyrinogen IX => Protoporphyrin. Protoporphyrinogen IX + 3 Acceptor <=> Protoporphyrin + 3 Reduced acceptor (R12605, EC 1.3.99.-). Catalysed by protoporphyrinogen IX oxidase: BWR18_16555.
10) Protoporphyrin => Heme. Protoporphyrin + Fe2+ <=> Heme + 2 H+ (R00310, EC 4.98.1.1). Catalysed by protoporphyrin/coproporphyrin ferrochelatase: BWR18_16720.

[Further reactions]
* Coproporphyrin III => Fe-coproporphyrin III. Fe-coproporphyrin III + 2 H+ <=> Coproporphyrin III + Fe2+ (R11329, EC 4.99.1.9). Catalysed by protoporphyrin/coproporphyrin ferrochelatase: BWR18_16720.
* Glycine => 5-Aminolevulinate. Succinyl-CoA + Glycine <=> 5-Aminolevulinate + CoA + CO2 (R00830, EC 2.3.1.37). Catalysed by 5-aminolevulinate synthase: BWR18_05770, BWR18_20135.
* Sirohydrochlorin => Siroheme. Siroheme + 2 H+ <=> Fe2+ + Sirohydrochlorin (R02864, EC 4.99.1.4). Catalysed by uroporphyrin-III C-methyltransferase / precorrin-2 dehydrogenase / sirohydrochlorin ferrochelatase: BWR18_05575, BWR18_12295.
* Cob(I)yrinate a,c diamide => Adenosyl cobyrinate a,c diamide. Cob(I)yrinate a,c diamide + ATP <=> Adenosyl cobyrinate a,c diamide + Triphosphate (R05220, EC 2.5.1.17). Catalysed by cob(I)alamin adenosyltransferase: BWR18_13500; cob(I)alamin adenosyltransferase: BWR18_10930.
* Uroporphyrinogen I => Coproporphyrinogen I. Uroporphyrinogen I <=> Coproporphyrinogen I + 4 CO2 (R04972, EC 4.1.1.37). Catalysed by uroporphyrinogen decarboxylase: BWR18_14165.
* Protoporphyrin => Magnesium protoporphyrin. ATP + Protoporphyrin + Magnesium cation + H2O <=> ADP + Orthophosphate + Magnesium protoporphyrin + 2 H+ (R03877, EC 6.6.1.1). Catalysed by magnesium chelatase subunit H: bchH (BWR18_20085); magnesium chelatase subunit D: BWR18_20180; magnesium chelatase subunit I: BWR18_20185.
* Magnesium protoporphyrin => Magnesium protoporphyrin monomethyl ester. S-Adenosyl-L-methionine + Magnesium protoporphyrin <=> S-Adenosyl-L-homocysteine + Magnesium protoporphyrin monomethyl ester (R04237, EC 2.1.1.11). Catalysed by magnesium-protoporphyrin O-methyltransferase: BWR18_20095.
* Magnesium protoporphyrin monomethyl ester => 13(1)-Hydroxy-magnesium-protoporphyrin IX 13-monomethyl ester. Magnesium protoporphyrin monomethyl ester + NADPH + H+ + Oxygen <=> 13(1)-Hydroxy-magnesium-protoporphyrin IX 13-monomethyl ester + NADP+ + H2O (R06265, EC 1.14.13.81). Catalysed by magnesium-protoporphyrin IX monomethyl ester (oxidative) cyclase: BWR18_20125.
* 13(1)-Hydroxy-magnesium-protoporphyrin IX 13-monomethyl ester => 13(1)-Oxo-magnesium-protoporphyrin IX 13-monomethyl ester. 13(1)-Hydroxy-magnesium-protoporphyrin IX 13-monomethyl ester + NADPH + H+ + Oxygen <=> 13(1)-Oxo-magnesium-protoporphyrin IX 13-monomethyl ester + NADP+ + 2 H2O (R06266, EC 1.14.13.81). Catalysed by magnesium-protoporphyrin IX monomethyl ester (oxidative) cyclase: BWR18_20125.
* 13(1)-Oxo-magnesium-protoporphyrin IX 13-monomethyl ester => Divinylprotochlorophyllide. 13(1)-Oxo-magnesium-protoporphyrin IX 13-monomethyl ester + NADPH + H+ + Oxygen <=> Divinylprotochlorophyllide + NADP+ + 2 H2O (R06267, EC 1.14.13.81). Catalysed by magnesium-protoporphyrin IX monomethyl ester (oxidative) cyclase: BWR18_20125.
* Divinylprotochlorophyllide => Protochlorophyllide. Divinylprotochlorophyllide + 2 H+ <=> Protochlorophyllide (R06271). Catalysed by divinyl protochlorophyllide a 8-vinyl-reductase: BWR18_14020.
* Chlorophyllide => Chlorophyll a. Chlorophyllide + Phytyl diphosphate <=> Chlorophyll a + Diphosphate (R06284, EC 2.5.1.62). Catalysed by chlorophyll/bacteriochlorophyll a synthase: BWR18_20055.
* Chlorophyllide => 3-Vinylbacteriochlorophyllide a. Chlorophyllide + 2 Reduced ferredoxin + ATP + H2O + 2 H+ <=> 3-Vinylbacteriochlorophyllide a + 2 Oxidized ferredoxin + ADP + Orthophosphate (R09053, EC 1.3.7.15). Catalysed by 3,8-divinyl chlorophyllide a/chlorophyllide a reductase subunit X: BWR18_20240; 3,8-divinyl chlorophyllide a/chlorophyllide a reductase subunit Y: BWR18_20250; 3,8-divinyl chlorophyllide a/chlorophyllide a reductase subunit Z: BWR18_20255.
* 3-Vinylbacteriochlorophyllide a => 3-Hydroxyethylbacteriochlorophyllide a. 3-Vinylbacteriochlorophyllide a + H2O <=> 3-Hydroxyethylbacteriochlorophyllide a (R09054, EC 4.2.1.165). Catalysed by 3-vinyl bacteriochlorophyllide hydratase: BWR18_20070.
* 3-Hydroxyethylbacteriochlorophyllide a => Bacteriochlorophyllide a. 3-Hydroxyethylbacteriochlorophyllide a + NAD+ <=> Bacteriochlorophyllide a + NADH + H+ (R09055, EC 1.1.1.396). Catalysed by bacteriochlorophyllide a dehydrogenase: BWR18_20235.
* Bacteriochlorophyllide b => Geranylgeranyl bacteriochlorophyllide b. Bacteriochlorophyllide b + Geranylgeranyl diphosphate <=> Geranylgeranyl bacteriochlorophyllide b + Diphosphate (R11517, EC 2.5.1.133). Catalysed by chlorophyll/bacteriochlorophyll a synthase: BWR18_20055.
* Geranylgeranyl bacteriochlorophyllide b => Bacteriochlorophyll b. Geranylgeranyl bacteriochlorophyllide b + 3 NADPH + 3 H+ <=> Bacteriochlorophyll b + 3 NADP+ (R11518, EC 1.3.1.111). Catalysed by geranylgeranyl diphosphate/geranylgeranyl-bacteriochlorophyllide a reductase: BWR18_20045.
* Bacteriochlorophyllide a => Geranylgeranyl bacteriochlorophyllide a. Geranylgeranyl diphosphate + Bacteriochlorophyllide a <=> Geranylgeranyl bacteriochlorophyllide a + Diphosphate (R11514, EC 2.5.1.133). Catalysed by chlorophyll/bacteriochlorophyll a synthase: BWR18_20055.
* Geranylgeranyl bacteriochlorophyllide a => Bacteriochlorophyll a. Bacteriochlorophyll a + 3 NADP+ <=> Geranylgeranyl bacteriochlorophyllide a + 3 NADPH + 3 H+ (R11226, EC 1.3.1.111). Catalysed by geranylgeranyl diphosphate/geranylgeranyl-bacteriochlorophyllide a reductase: BWR18_20045.
* Chlorophyllide => 3-Hydroxyethylchlorophyllide a. Chlorophyllide + H2O <=> 3-Hydroxyethylchlorophyllide a (R09059, EC 4.2.1.165). Catalysed by 3-vinyl bacteriochlorophyllide hydratase: BWR18_20070.
* 3-Hydroxyethylchlorophyllide a => 3-Hydroxyethylbacteriochlorophyllide a. 3-Hydroxyethylchlorophyllide a + 2 Reduced ferredoxin + ATP + H2O + 2 H+ <=> 3-Hydroxyethylbacteriochlorophyllide a + 2 Oxidized ferredoxin + ADP + Orthophosphate (R09060, EC 1.3.7.15). Catalysed by 3,8-divinyl chlorophyllide a/chlorophyllide a reductase subunit X: BWR18_20240; 3,8-divinyl chlorophyllide a/chlorophyllide a reductase subunit Y: BWR18_20250; 3,8-divinyl chlorophyllide a/chlorophyllide a reductase subunit Z: BWR18_20255.
* Chlorophyllide b => Chlorophyll b. Chlorophyllide b + Phytyl diphosphate <=> Chlorophyll b + Diphosphate (R09067, EC 2.5.1.62). Catalysed by chlorophyll/bacteriochlorophyll a synthase: BWR18_20055.
* Protochlorophyllide => Chlorophyllide. Chlorophyllide + Oxidized ferredoxin + 2 ADP + 2 Orthophosphate <=> Protochlorophyllide + Reduced ferredoxin + 2 ATP + 2 H2O (R06282, EC 1.3.7.7). Catalysed by light-independent protochlorophyllide reductase subunit L: BWR18_20090; light-independent protochlorophyllide reductase subunit N: BWR18_20075; light-independent protochlorophyllide reductase subunit B: BWR18_20080.
* Divinyl chlorophyllide a => Chlorophyllide. Divinyl chlorophyllide a + NADPH + H+ <=> Chlorophyllide + NADP+ (R06272, EC 1.3.1.75). Catalysed by divinyl chlorophyllide a 8-vinyl-reductase: BWR18_03010.
* Divinylprotochlorophyllide => Protochlorophyllide. Divinylprotochlorophyllide + NADPH + H+ <=> Protochlorophyllide + NADP+ (R06896, EC 1.3.1.75). Catalysed by divinyl chlorophyllide a 8-vinyl-reductase: BWR18_03010.
* 13(1)-Oxo-magnesium-protoporphyrin IX 13-monomethyl ester => Divinylprotochlorophyllide. 13(1)-Oxo-magnesium-protoporphyrin IX 13-monomethyl ester + S-Adenosyl-L-methionine <=> Divinylprotochlorophyllide + 5'-Deoxyadenosine + L-Methionine (R06270, EC 1.21.98.3). Catalysed by anaerobic magnesium-protoporphyrin IX monomethyl ester cyclase: BWR18_14025.
* 13(1)-Hydroxy-magnesium-protoporphyrin IX 13-monomethyl ester => 13(1)-Oxo-magnesium-protoporphyrin IX 13-monomethyl ester. 13(1)-Hydroxy-magnesium-protoporphyrin IX 13-monomethyl ester + S-Adenosyl-L-methionine <=> 13(1)-Oxo-magnesium-protoporphyrin IX 13-monomethyl ester + 5'-Deoxyadenosine + L-Methionine (R06269, EC 1.21.98.3). Catalysed by anaerobic magnesium-protoporphyrin IX monomethyl ester cyclase: BWR18_14025.
* Magnesium protoporphyrin monomethyl ester => 13(1)-Hydroxy-magnesium-protoporphyrin IX 13-monomethyl ester. Magnesium protoporphyrin monomethyl ester + S-Adenosyl-L-methionine + H2O <=> 13(1)-Hydroxy-magnesium-protoporphyrin IX 13-monomethyl ester + 5'-Deoxyadenosine + L-Methionine (R06268, EC 1.21.98.3). Catalysed by anaerobic magnesium-protoporphyrin IX monomethyl ester cyclase: BWR18_14025.
* Heme => Heme O. Heme + H2O + trans,trans-Farnesyl diphosphate <=> Heme O + Diphosphate (R07411, EC 2.5.1.141). Catalysed by heme o synthase: BWR18_10540.
* Heme O => Heme A. Heme O + H2O + 2 Acceptor <=> Heme A + 2 Reduced acceptor (R07412, EC 1.17.99.9). Catalysed by heme a synthase: BWR18_07600.
* Cob(I)alamin => Cobamide coenzyme. ATP + Cob(I)alamin <=> Triphosphate + Cobamide coenzyme (R01492, EC 2.5.1.17). Catalysed by cob(I)alamin adenosyltransferase: BWR18_13500; cob(I)alamin adenosyltransferase: BWR18_10930.
* Cobinamide => Adenosyl cobinamide. ATP + Cobinamide <=> Triphosphate + Adenosyl cobinamide (R07268, EC 2.5.1.17). Catalysed by cob(I)alamin adenosyltransferase: BWR18_13500; cob(I)alamin adenosyltransferase: BWR18_10930.

[Compounds on the reference map, across all species]
L-Glutamate; Heme; Glycine; L-Threonine; Cobamide coenzyme; 5-Aminolevulinate; Bilirubin; Biliverdin; Cytochrome c; Cob(II)alamin; Siroheme; Cob(I)alamin; Porphobilinogen; Aquacob(III)alamin; Hydroxymethylbilane; Uroporphyrinogen III; Protoporphyrinogen IX; Hemoglobin; Chlorophyllide; Protoporphyrin; Precorrin 2; Uroporphyrin III; 4,5-Dioxopentanoate; Cyanocobalamin; Protochlorophyllide; L-Glutamyl-tRNA(Glu); Transferrin[Fe(II)]2; Dimethylbenzimidazole; Transferrin[Fe(III)]2; (R)-1-Aminopropan-2-ol; Coproporphyrinogen III; Aminoimidazole ribotide; Magnesium protoporphyrin; (S)-4-Amino-5-oxopentanoate; D-1-Aminopropan-2-ol O-phosphate; Magnesium protoporphyrin monomethyl ester; N1-(5-Phospho-alpha-D-ribosyl)-5,6-dimethylbenzimidazole; Chlorophyll a; Chlorophyll b; Uroporphyrinogen I; Uroporphyrin I; Coproporphyrinogen I; Coproporphyrin I; Coproporphyrin III; Precorrin 3A; Cobyrinate; Cobinamide; alpha-Ribazole; Coenzyme F430; Sirohydrochlorin; Apoferritin; Apotransferrin; Oxyhemoglobin; Myoglobin; Cytochrome a; Catalase; Peroxidase; (3Z)-Phycocyanobilin; Bilirubin beta-diglucuronide; L-Urobilinogen; I-Urobilinogen; D-Urobilinogen; L-Urobilin; Urobilin; D-Urobilin; Pheophytin a; Bacteriopheophytin; (3Z)-Phycoerythrobilin; (3Z)-Phytochromobilin; Precorrin 6Y; Precorrin 6X; Hydrogenobyrinate; Precorrin 3B; Precorrin 4; Precorrin 8X; Precorrin 5; Hydrogenobyrinate a,c diamide; Cob(II)yrinate a,c diamide; Cob(I)yrinate a,c diamide; Adenosyl cobyrinate a,c diamide; Adenosyl cobyrinate hexaamide; Adenosyl cobinamide; Adenosyl cobinamide phosphate; Adenosine-GDP-cobinamide; Bacteriochlorophyll a; Bacteriochlorophyll b; Cobalt-sirohydrochlorin; Cobalt-precorrin 4; Cobalt-precorrin 6; Cobalt-dihydro-precorrin 6; Cobalt-precorrin 8; 15,16-Dihydrobiliverdin; 13(1)-Hydroxy-magnesium-protoporphyrin IX 13-monomethyl ester; 13(1)-Oxo-magnesium-protoporphyrin IX 13-monomethyl ester; Divinylprotochlorophyllide; Divinyl chlorophyllide a; Divinylchlorophyll a; Zn-Bacteriochlorophyll a; L-Threonine O-3-phosphate; Fe2+; Fe3+; Heme A; Heme O; Cobalt-precorrin 5A; Cobalt-precorrin 5B; Cobalt-precorrin 7; 7(1)-Hydroxychlorophyllide a; Chlorophyllide b; Cobalt-factor III; Pheophorbide a; Red chlorophyll catabolite; Pyropheophorbide a; Primary fluorescent chlorophyll catabolite; 7(1)-Hydroxychlorophyll a; 3-Vinylbacteriochlorophyllide a; 3-Hydroxyethylbacteriochlorophyllide a; 3-Hydroxyethylchlorophyllide a; Bacteriochlorophyllide a; Bacteriochlorophyllide b; 8-Ethyl-12-methyl-3-vinylbacteriochlorophyllide d; Bacteriochlorophyllide d; Bacteriochlorophyllide c; Bacteriochlorophyll d; Bacteriochlorophyll c; Ferritin; 5-Oxo-delta-bilirubin; Geranylgeranyl bacteriochlorophyllide a; Fe-coproporphyrin III; 8,12-Diethyl-3-vinylbacteriochlorophyllide d; 12-Ethyl-8-propyl-3-vinylbacteriochlorophyllide d; 12-Ethyl-8-isobutyl-3-vinylbacteriochlorophyllide d; 8-Ethyl-12-methylbacteriochlorophyllide d; 8,12-Diethylbacteriochlorophyllide d; 12-Ethyl-8-propylbacteriochlorophyllide d; 12-Ethyl-8-isobutylbacteriochlorophyllide d; Geranylgeranyl bacteriochlorophyllide b; Nickel-sirohydrochlorin; Nickel-sirohydrochlorin a,c-diamide; 15,17(3)-Seco-F430-17(3)-acid; Bacteriochlorophyllide e; Biliverdin-IX-delta; Biliverdin-IX-beta; 5-Hydroxybenzimidazole; 12,18-Didecarboxysiroheme; Dihydro-heme d1; Heme d1; 5-Methoxybenzimidazole; 5-Methoxy-6-methylbenzimidazole

Name of this pathway: Porphyrin metabolism - Tateyamaria omphalii
KEGG pathway tom00860
Class: Metabolism > Metabolism of cofactors and vitamins

Porphyrins are a group of chemical compounds with the backbone ring structure consisting of four linked pyrrole units. Metal complexes of porphyrins, as well as those of corrinoids with the one-carbon shorter ring structure, play important biological roles. They include iron-containing heme, magnesium-containing chlorophyll, nickel-containing coenzyme F430 and cobalt-containing cobamide (such as vitamin B12 coenzyme) as shown in this map.

[Modules complete in this genome]
* Cobalamin biosynthesis, cobyrinate a,c-diamide => cobalamin (M00122)
* Cobalamin biosynthesis, aerobic, uroporphyrinogen III => precorrin 2 => cobyrinate a,c-diamide (M00925)

[Related pathways]
* Purine metabolism; Alanine, aspartate and glutamate metabolism; Glycine, serine and threonine metabolism; Riboflavin metabolism
